Pyrimidine metabolism in unclassified Ruminococcus (metagenomic species pangenome msp_1271)
Subsystem of Gut microbiome atlas model msp_1271, a genome-scale metabolic model of unclassified Ruminococcus (metagenomic species pangenome msp_1271). It holds 16 reactions.
The model file names no subsystems; reactions are grouped by the subsystem or pathway that their identifiers have in BiGG, VMH, KEGG or MetaCyc, so a group may be only a fragment of its pathway.

1. ATP:CMP phosphotransferase, EC 2.7.4.14
   ATP + CMP ⇌ ADP + CDP  (cytosol)

2. UTP:ammonia ligase(ADP-forming), EC 6.3.4.2
   H2O + ATP + L-Glutamine + UTP → ADP + Phosphate + L-Glutamate + CTP + 2 H+  (cytosol)

3. Carbon-dioxide:L-glutamine amido-ligase (ADP-forming,, EC 6.3.5.5
   H2O + 2 ATP + L-Glutamine + H2CO3 → 2 ADP + Phosphate + L-Glutamate + H+ + Carbamoylphosphate  (cytosol)

4. Carbamoyl-phosphate:L-aspartate carbamoyltransferase, EC 2.1.3.2
   L-Aspartate + Carbamoylphosphate → Phosphate + 2 H+ + N-Carbamoyl-L-aspartate  (cytosol)

5. (S)-Dihydroorotate amidohydrolase, EC 3.5.2.3
   H2O + S-Dihydroorotate ⇌ H+ + N-Carbamoyl-L-aspartate  (cytosol)

6. Thymidine:orthophosphate deoxyribosyltransferase, EC 2.4.2.4
   Phosphate + H+ + Thymidine ⇌ Thymine + deoxyribose-1-phosphate  (cytosol)

7. deoxyuridine:orthophosphate 2-deoxy-D-ribosyltransferase, EC 2.4.2.1, 2.4.2.4, 2.4.2.23, 2.4.2.2
   Phosphate + H+ + Deoxyuridine ⇌ Uracil + deoxyribose-1-phosphate  (cytosol)

8. UMP:pyrophosphate phosphoribosyltransferase, EC 2.4.2.9
   Uracil + PRPP → PPi + UMP  (cytosol)

9. ATP:nucleoside-phosphate phosphotransferase, EC 2.7.4.4, 2.7.4.14, 2.7.4.22, 2.7.4.-
   ATP + UMP ⇌ ADP + UDP  (cytosol)

10. Uridine:orthophosphate ribosyltransferase, EC 2.4.2.2, 2.4.2.3
   Phosphate + H+ + Uridine ⇌ Uracil + Ribose 1-phosphate  (cytosol)

11. Cytidine:orthophosphate alpha-D-ribosyltransferase, EC 2.4.2.2
   Phosphate + H+ + Cytidine ⇌ Cytosine + Ribose 1-phosphate  (cytosol)

12. (S)-Dihydroorotate:(acceptor) oxidoreductase, EC 1.3.1.14, 1.3.99.11, 1.3.3.2
   NADH + H+ + Orotate → NAD + S-Dihydroorotate  (cytosol)

13. ATP:dTMP phosphotransferase, EC 2.7.4.12, 2.7.4.9
   ATP + dTMP ⇌ ADP + dTDP  (cytosol)

14. ATP:deoxyuridine 5'-phosphotransferase, EC 2.7.1.21
   ATP + Deoxyuridine → ADP + dUMP  (cytosol)

15. Ribonucleotide reductase: UTP, EC 1.17.4.2
   UTP + trdrd → H2O + dUTP + trdox  (cytosol)

16. dUTP nucleotidohydrolase, EC 3.6.1.19, 3.6.1.23
   H2O + dUTP → PPi + dUMP  (cytosol)